A KEGG organism pathway
Organism: Acetivibrio saccincola (Prokaryotes > Bacteria > Clostridia > Acetivibrio)
Projected from a reference pathway through KEGG orthologs, so not all of it need apply to this organism.

## Reactions
- UDP-N-acetyl-alpha-D-glucosamine => UDP-N-acetyl-3-(1-carboxyvinyl)-D-glucosamine. Phosphoenolpyruvate + UDP-N-acetyl-alpha-D-glucosamine <=> UDP-N-acetyl-3-(1-carboxyvinyl)-D-glucosamine + Orthophosphate (R00660, EC 2.5.1.7). Catalysed by UDP-N-acetylglucosamine 1-carboxyvinyltransferase: murAA1 (HVS_10505), murAB (HVS_16200), murAA2 (HVS_15735).
- UDP-N-acetyl-3-(1-carboxyvinyl)-D-glucosamine => UDP-N-acetylmuramate. UDP-N-acetylmuramate + NAD+ <=> UDP-N-acetyl-3-(1-carboxyvinyl)-D-glucosamine + NADH + H+ (R03191, EC 1.3.1.98). Catalysed by UDP-N-acetylmuramate dehydrogenase: murB (HVS_12300).
- UDP-N-acetylmuramate => UDP-N-acetylmuramoyl-L-alanine. ATP + UDP-N-acetylmuramate + L-Alanine <=> ADP + Orthophosphate + UDP-N-acetylmuramoyl-L-alanine (R03193, EC 6.3.2.8). Catalysed by UDP-N-acetylmuramate--alanine ligase: murC1 (HVS_00520).
- UDP-N-acetylmuramoyl-L-alanine => UDP-N-acetylmuramoyl-L-alanyl-D-glutamate. ATP + UDP-N-acetylmuramoyl-L-alanine + D-Glutamate <=> ADP + Orthophosphate + UDP-N-acetylmuramoyl-L-alanyl-D-glutamate (R02783, EC 6.3.2.9). Catalysed by UDP-N-acetylmuramoylalanine--D-glutamate ligase: murD (HVS_07680).
- UDP-N-acetylmuramoyl-L-alanyl-gamma-D-glutamyl-L-lysine + D-Alanyl-D-alanine => UDPMurNAc(oyl-L-Ala-D-gamma-Glu-L-Lys-D-Ala-D-Ala). ATP + UDP-N-acetylmuramoyl-L-alanyl-gamma-D-glutamyl-L-lysine + D-Alanyl-D-alanine <=> ADP + Orthophosphate + UDPMurNAc(oyl-L-Ala-D-gamma-Glu-L-Lys-D-Ala-D-Ala) (R04573, EC 6.3.2.10). Catalysed by UDP-N-acetylmuramoyl-tripeptide--D-alanyl-D-alanine ligase: murF (HVS_10600).
- UDPMurNAc(oyl-L-Ala-D-gamma-Glu-L-Lys-D-Ala-D-Ala) + di-trans,poly-cis-Undecaprenyl phosphate => MurAc(oyl-L-Ala-D-gamma-Glu-L-Lys-D-Ala-D-Ala)-diphospho-undecaprenol. UDPMurNAc(oyl-L-Ala-D-gamma-Glu-L-Lys-D-Ala-D-Ala) + di-trans,poly-cis-Undecaprenyl phosphate <=> UMP + MurAc(oyl-L-Ala-D-gamma-Glu-L-Lys-D-Ala-D-Ala)-diphospho-undecaprenol (R05629, EC 2.7.8.13). Catalysed by phospho-N-acetylmuramoyl-pentapeptide-transferase: mraY (HVS_10595).
- MurAc(oyl-L-Ala-D-gamma-Glu-L-Lys-D-Ala-D-Ala)-diphospho-undecaprenol => Undecaprenyl-diphospho-N-acetylmuramoyl-(N-acetylglucosamine)-L-alanyl-gamma-D-glutamyl-L-lysyl-D-alanyl-D-alanine. MurAc(oyl-L-Ala-D-gamma-Glu-L-Lys-D-Ala-D-Ala)-diphospho-undecaprenol + UDP-N-acetyl-alpha-D-glucosamine <=> Undecaprenyl-diphospho-N-acetylmuramoyl-(N-acetylglucosamine)-L-alanyl-gamma-D-glutamyl-L-lysyl-D-alanyl-D-alanine + UDP (R05662, EC 2.4.1.227). Catalysed by UDP-N-acetylglucosamine--N-acetylmuramyl-(pentapeptide) pyrophosphoryl-undecaprenol N-acetylglucosamine transferase: murG (HVS_10585).
- Undecaprenyl-diphospho-N-acetylmuramoyl-(N-acetylglucosamine)-L-alanyl-gamma-D-glutamyl-L-lysyl-D-alanyl-D-alanine => Undecaprenyl-diphospho-N-acetylmuramoyl-(N-acetylglucosamine)-L-alanyl-D-isoglutaminyl-L-lysyl-D-alanyl-D-alanine. ATP + Undecaprenyl-diphospho-N-acetylmuramoyl-(N-acetylglucosamine)-L-alanyl-gamma-D-glutamyl-L-lysyl-D-alanyl-D-alanine + Ammonia <=> ADP + Orthophosphate + Undecaprenyl-diphospho-N-acetylmuramoyl-(N-acetylglucosamine)-L-alanyl-D-isoglutaminyl-L-lysyl-D-alanyl-D-alanine (R05030, EC 6.3.5.13). Catalysed by lipid II isoglutaminyl synthase (glutamine-hydrolysing): HVS_10515; lipid II isoglutaminyl synthase (glutamine-hydrolysing): murC2 (HVS_10510).
- UDP-N-acetylmuramoyl-L-alanyl-D-glutamate => UDP-N-acetylmuramoyl-L-alanyl-gamma-D-glutamyl-meso-2,6-diaminopimelate. ATP + UDP-N-acetylmuramoyl-L-alanyl-D-glutamate + meso-2,6-Diaminoheptanedioate <=> ADP + Orthophosphate + UDP-N-acetylmuramoyl-L-alanyl-gamma-D-glutamyl-meso-2,6-diaminopimelate (R02788, EC 6.3.2.13). Catalysed by UDP-N-acetylmuramoyl-L-alanyl-D-glutamate--2,6-diaminopimelate ligase: murE (HVS_10605).
- UDP-N-acetylmuramoyl-L-alanyl-gamma-D-glutamyl-meso-2,6-diaminopimelate + D-Alanyl-D-alanine => UDP-N-acetylmuramoyl-L-alanyl-D-glutamyl-6-carboxy-L-lysyl-D-alanyl-D-alanine. ATP + UDP-N-acetylmuramoyl-L-alanyl-gamma-D-glutamyl-meso-2,6-diaminopimelate + D-Alanyl-D-alanine <=> ADP + Orthophosphate + UDP-N-acetylmuramoyl-L-alanyl-D-glutamyl-6-carboxy-L-lysyl-D-alanyl-D-alanine (R04617, EC 6.3.2.10). Catalysed by UDP-N-acetylmuramoyl-tripeptide--D-alanyl-D-alanine ligase: murF.
- UDP-N-acetylmuramoyl-L-alanyl-D-glutamyl-6-carboxy-L-lysyl-D-alanyl-D-alanine + di-trans,poly-cis-Undecaprenyl phosphate => Undecaprenyl-diphospho-N-acetylmuramoyl-L-alanyl-D-glutamyl-meso-2,6-diaminopimeloyl-D-alanyl-D-alanine. UDP-N-acetylmuramoyl-L-alanyl-D-glutamyl-6-carboxy-L-lysyl-D-alanyl-D-alanine + di-trans,poly-cis-Undecaprenyl phosphate <=> UMP + Undecaprenyl-diphospho-N-acetylmuramoyl-L-alanyl-D-glutamyl-meso-2,6-diaminopimeloyl-D-alanyl-D-alanine (R05630, EC 2.7.8.13). Catalysed by phospho-N-acetylmuramoyl-pentapeptide-transferase: mraY.
- Undecaprenyl-diphospho-N-acetylmuramoyl-L-alanyl-D-glutamyl-meso-2,6-diaminopimeloyl-D-alanyl-D-alanine => Undecaprenyl-diphospho-N-acetylmuramoyl-(N-acetylglucosamine)-L-alanyl-D-glutamyl-meso-2,6-diaminopimeloyl-D-alanyl-D-alanine. Undecaprenyl-diphospho-N-acetylmuramoyl-L-alanyl-D-glutamyl-meso-2,6-diaminopimeloyl-D-alanyl-D-alanine + UDP-N-acetyl-alpha-D-glucosamine <=> Undecaprenyl-diphospho-N-acetylmuramoyl-(N-acetylglucosamine)-L-alanyl-D-glutamyl-meso-2,6-diaminopimeloyl-D-alanyl-D-alanine + UDP (R05032, EC 2.4.1.227). Catalysed by UDP-N-acetylglucosamine--N-acetylmuramyl-(pentapeptide) pyrophosphoryl-undecaprenol N-acetylglucosamine transferase: murG.
- UDP-N-acetyl-3-(1-carboxyvinyl)-D-glucosamine => UDP-N-acetylmuramate. UDP-N-acetylmuramate + NADP+ <=> UDP-N-acetyl-3-(1-carboxyvinyl)-D-glucosamine + NADPH + H+ (R03192, EC 1.3.1.98). Catalysed by UDP-N-acetylmuramate dehydrogenase: murB.
- D-Alanine <=> D-Alanyl-D-alanine. ATP + 2 D-Alanine <=> ADP + Orthophosphate + D-Alanyl-D-alanine (R01150, EC 6.3.2.4). Catalysed by D-alanine-D-alanine ligase: ddl (HVS_01765).
- trans,trans-Farnesyl diphosphate => di-trans,poly-cis-Undecaprenyl diphosphate. trans,trans-Farnesyl diphosphate + 8 Isopentenyl diphosphate <=> di-trans,poly-cis-Undecaprenyl diphosphate + 8 Diphosphate (R06447, EC 2.5.1.31). Catalysed by undecaprenyl diphosphate synthase: uppS (HVS_06455).
- di-trans,poly-cis-Undecaprenyl diphosphate => di-trans,poly-cis-Undecaprenyl phosphate. di-trans,poly-cis-Undecaprenyl diphosphate + H2O <=> di-trans,poly-cis-Undecaprenyl phosphate + Orthophosphate (R05627, EC 3.6.1.27). Catalysed by undecaprenyl-diphosphatase: uppP (HVS_13065).

## Other genes on the map
- ponA (HVS_03320): Penicillin-binding protein 1A/1B [K05366; EC 2.4.99.28, 3.4.16.4]
- spoVD1 (HVS_05425): Stage V sporulation protein D [K05515; EC 3.4.16.4]
- spoVD2 (HVS_06400): Stage V sporulation protein D [K05515; EC 3.4.16.4]
- spoVD3 (HVS_10610): Stage V sporulation protein D [K08384]
- pbpA (HVS_02565): Penicillin-binding protein A [K05364]
- dacC (HVS_05110): D-alanyl-D-alanine carboxypeptidase DacC precursor [K07258; EC 3.4.16.4]
- dacB1 (HVS_05920): D-alanyl-D-alanine carboxypeptidase DacB precursor [K07258; EC 3.4.16.4]
- dacF1 (HVS_06355): D-alanyl-D-alanine carboxypeptidase DacF precursor [K07258; EC 3.4.16.4]
- dacB2 (HVS_06545): D-alanyl-D-alanine carboxypeptidase DacB precursor [K07258; EC 3.4.16.4]
- dacF2 (HVS_09660): D-alanyl-D-alanine carboxypeptidase DacF precursor [K07258; EC 3.4.16.4]

This pathway is Peptidoglycan biosynthesis - Acetivibrio saccincola.
KEGG pathway hsc00550
Class: Metabolism > Glycan biosynthesis and metabolism
